Organism: Anaerococcus hydrogenalis ACS-025-V-Sch4. Proteins placed by automatic annotation (unreviewed entries).

Member: choline trimethylamine-lyase (EC 4.3.99.4). Genes: cutC (HMPREF9246_1434, F0H1F9)
  choline = trimethylamine + acetaldehyde [RHEA:35095]
Member. Genes: cutD (HMPREF9246_1433, F0H1F8)
  glycyl-[protein] + reduced [flavodoxin] + S-adenosyl-L-methionine = glycin-2-yl radical-[protein] + semiquinone [flavodoxin] + 5'-deoxyadenosine + L-methionine + H(+) [RHEA:61976]

Pathway: choline degradation (amine and polyamine metabolism) in Anaerococcus hydrogenalis ACS-025-V-Sch4.
